# Folate biosynthesis - Bison bison bison (American bison)
KEGG pathway bbis00790
Organism: Bison bison bison (American bison) (Eukaryotes > Animals > Mammals > Artiodactyla)
The steps and any description are KEGG's general ones. This genome's genes are matched to them by orthology.
Class: Metabolism > Metabolism of cofactors and vitamins

## Tetrahydrobiopterin biosynthesis, GTP => BH4 (module M00842, complete in this genome)
(1) GTP => Formamidopyrimidine nucleoside triphosphate. GTP + H2O <=> Formamidopyrimidine nucleoside triphosphate (R00428, EC 3.5.4.16). Catalysed by GTP cyclohydrolase IA: GCH1 (104994216).
(2) Formamidopyrimidine nucleoside triphosphate => 2,5-Diaminopyrimidine nucleoside triphosphate. Formamidopyrimidine nucleoside triphosphate + H2O <=> 2,5-Diaminopyrimidine nucleoside triphosphate + Formate (R05046, EC 3.5.4.16). Catalysed by GTP cyclohydrolase IA: GCH1.
(3) 2,5-Diaminopyrimidine nucleoside triphosphate <=> 2,5-Diamino-6-(5'-triphosphoryl-3',4'-trihydroxy-2'-oxopentyl)-amino-4-oxopyrimidine (R05048, EC 3.5.4.16). Catalysed by GTP cyclohydrolase IA: GCH1.
(4) 2,5-Diamino-6-(5'-triphosphoryl-3',4'-trihydroxy-2'-oxopentyl)-amino-4-oxopyrimidine => 7,8-Dihydroneopterin 3'-triphosphate. 7,8-Dihydroneopterin 3'-triphosphate + H2O <=> 2,5-Diamino-6-(5'-triphosphoryl-3',4'-trihydroxy-2'-oxopentyl)-amino-4-oxopyrimidine (R04639, EC 3.5.4.16). Catalysed by GTP cyclohydrolase IA: GCH1.
(5) 7,8-Dihydroneopterin 3'-triphosphate => 6-Pyruvoyltetrahydropterin. 7,8-Dihydroneopterin 3'-triphosphate <=> 6-Pyruvoyltetrahydropterin + Triphosphate (R04286, EC 4.2.3.12). Catalysed by 6-pyruvoyltetrahydropterin/6-carboxytetrahydropterin synthase: PTS (104981484), 104992004.
(6) 6-Pyruvoyltetrahydropterin => Tetrahydrobiopterin. Tetrahydrobiopterin + 2 NADP+ <=> 6-Pyruvoyltetrahydropterin + 2 NADPH + 2 H+ (R08208, EC 1.1.1.153). Catalysed by sepiapterin reductase: SPR (104980916).

## Molybdenum cofactor biosynthesis, GTP => molybdenum cofactor (module M00880, complete in this genome)
(1) GTP => (8S)-3',8-Cyclo-7,8-dihydroguanosine 5'-triphosphate. GTP + S-Adenosyl-L-methionine + Reduced acceptor <=> (8S)-3',8-Cyclo-7,8-dihydroguanosine 5'-triphosphate + 5'-Deoxyadenosine + L-Methionine + Acceptor (R09394, EC 4.1.99.22). Catalysed by GTP 3',8-cyclase / cyclic pyranopterin monophosphate synthase: MOCS1 (105005308).
(2) (8S)-3',8-Cyclo-7,8-dihydroguanosine 5'-triphosphate => Precursor Z. (8S)-3',8-Cyclo-7,8-dihydroguanosine 5'-triphosphate + H2O <=> Precursor Z + Diphosphate (R11372, EC 4.6.1.17). Catalysed by GTP 3',8-cyclase / cyclic pyranopterin monophosphate synthase: MOCS1.
(3) Precursor Z => Molybdopterin. Precursor Z + 2 Thiocarboxy-[sulfur-carrier protein] <=> Molybdopterin + 2 Sulfur-carrier protein (R09395, EC 2.8.1.12). Catalysed by molybdopterin synthase catalytic subunit: MOCS2 (105001057), 105001432.
(4) Molybdopterin => Adenylated molybdopterin. ATP + Molybdopterin <=> Diphosphate + Adenylated molybdopterin (R09726, EC 2.7.7.75). Catalysed by gephyrin: GPHN (104993465).
(5) Adenylated molybdopterin => Molybdoenzyme molybdenum cofactor. Adenylated molybdopterin + Molybdate <=> Molybdoenzyme molybdenum cofactor + AMP + H2O (R09735, EC 2.10.1.1). Catalysed by gephyrin: GPHN.

## Tetrahydrofolate biosynthesis, GTP => THF (module M00126, partly present)
(1) GTP => Formamidopyrimidine nucleoside triphosphate. Reaction R00428 (GCH1), as in step 1 of module M00842.
(2) Formamidopyrimidine nucleoside triphosphate => 2,5-Diaminopyrimidine nucleoside triphosphate. Reaction R05046 (GCH1), as in step 2 of module M00842.
(3) 2,5-Diaminopyrimidine nucleoside triphosphate => 2,5-Diamino-6-(5'-triphosphoryl-3',4'-trihydroxy-2'-oxopentyl)-amino-4-oxopyrimidine. Reaction R05048 (GCH1), as in step 3 of module M00842.
(4) 2,5-Diamino-6-(5'-triphosphoryl-3',4'-trihydroxy-2'-oxopentyl)-amino-4-oxopyrimidine => 7,8-Dihydroneopterin 3'-triphosphate. Reaction R04639 (GCH1), as in step 4 of module M00842.
(5) 7,8-Dihydroneopterin 3'-triphosphate => Dihydroneopterin phosphate. Reaction R04638. No gene is listed for this step.
(6) Dihydroneopterin phosphate => 7,8-Dihydroneopterin. Reaction R04621. No gene is listed for this step.
  Alternative to steps 5-6: 7,8-Dihydroneopterin 3'-triphosphate => 7,8-Dihydroneopterin. 7,8-Dihydroneopterin 3'-triphosphate + 3 H2O <=> 7,8-Dihydroneopterin + 3 Orthophosphate (R04620, EC 3.1.3.1). Catalysed by alkaline phosphatase: ALPL (104981081), 104986407, 104986493, 104986494, 104986497.
(7) 7,8-Dihydroneopterin => 6-(Hydroxymethyl)-7,8-dihydropterin. Reaction R03504. No gene is listed for this step.
(8) 6-(Hydroxymethyl)-7,8-dihydropterin => 6-Hydroxymethyl-7,8-dihydropterin diphosphate. Reaction R03503. No gene is listed for this step.
(9) From the product of step 7: 6-(Hydroxymethyl)-7,8-dihydropterin => Dihydropteroate. Reaction R03066. No gene is listed for this step.
(10) From the product of step 8: 6-Hydroxymethyl-7,8-dihydropterin diphosphate => Dihydropteroate. Reaction R03067. No gene is listed for this step.
(11) Dihydropteroate => Dihydrofolate. ATP + Dihydropteroate + L-Glutamate <=> ADP + Orthophosphate + Dihydrofolate (R02237, EC 6.3.2.17). Catalysed by folylpolyglutamate synthase: FPGS (105000843).
(12) Dihydrofolate <=> Tetrahydrofolate. Tetrahydrofolate + NAD+ <=> Dihydrofolate + NADH + H+ (R00936, EC 1.5.1.3). Catalysed by dihydrofolate reductase: DHFR (105005389). Alternatively: Tetrahydrofolate + NADP+ <=> Dihydrofolate + NADPH + H+ (R00939, EC 1.5.1.3). Catalysed by dihydrofolate reductase: DHFR.

## Further reactions
  7,8-Dihydroneopterin 3'-triphosphate => 6-Carboxy-5,6,7,8-tetrahydropterin. 7,8-Dihydroneopterin 3'-triphosphate + H2O <=> 6-Carboxy-5,6,7,8-tetrahydropterin + Acetaldehyde + Triphosphate (R09959, EC 4.1.2.50). Catalysed by 6-pyruvoyltetrahydropterin/6-carboxytetrahydropterin synthase: PTS, 104992004.
  Dihydrofolate <=> Folate. Dihydrofolate + NAD+ <=> Folate + NADH + H+ (R02235, EC 1.5.1.3). Catalysed by dihydrofolate reductase: DHFR.
  Folate => Tetrahydrofolate. Tetrahydrofolate + 2 NAD+ <=> Folate + 2 NADH + 2 H+ (R00937, EC 1.5.1.3). Catalysed by dihydrofolate reductase: DHFR.
  Tetrahydrofolate <=> THF-L-glutamate. ATP + Tetrahydrofolate + L-Glutamate <=> ADP + Orthophosphate + THF-L-glutamate (R00942, EC 6.3.2.17). Catalysed by folylpolyglutamate synthase: FPGS.
  Folate => Tetrahydrofolate. Tetrahydrofolate + 2 NADP+ <=> Folate + 2 NADPH + 2 H+ (R00940, EC 1.5.1.3). Catalysed by dihydrofolate reductase: DHFR.
  Dihydrofolate <=> Folate. Dihydrofolate + NADP+ <=> Folate + NADPH + H+ (R02236, EC 1.5.1.3). Catalysed by dihydrofolate reductase: DHFR.
  6-Pyruvoyltetrahydropterin => 6-Lactoyl-5,6,7,8-tetrahydropterin. 6-Lactoyl-5,6,7,8-tetrahydropterin + NADP+ <=> 6-Pyruvoyltetrahydropterin + NADPH + H+ (R04285, EC 1.1.1.184, 1.1.1.21). Catalysed by aldehyde reductase: 104982298, AKR1B1 (104982300), 104989288; carbonyl reductase 1: 104984897, 104984898.
  6-Lactoyl-5,6,7,8-tetrahydropterin => Tetrahydrobiopterin. Tetrahydrobiopterin + NADP+ <=> 6-Lactoyl-5,6,7,8-tetrahydropterin + NADPH + H+ (R01813, EC 1.1.1.153). Catalysed by sepiapterin reductase: SPR.
  Tetrahydrobiopterin => 4a-Hydroxytetrahydrobiopterin. L-Phenylalanine + Tetrahydrobiopterin + Oxygen <=> L-Tyrosine + 4a-Hydroxytetrahydrobiopterin (R07211, EC 1.14.16.1). Catalysed by phenylalanine-4-hydroxylase: PAH (104998317).
  4a-Hydroxytetrahydrobiopterin => Dihydrobiopterin. 4a-Hydroxytetrahydrobiopterin <=> Dihydrobiopterin + H2O (R04734, EC 4.2.1.96). Catalysed by 4a-hydroxytetrahydrobiopterin dehydratase: PCBD2 (104991847), PCBD1 (104997474).
  Dihydrobiopterin <=> Tetrahydrobiopterin. Dihydrobiopterin + NADH + H+ <=> Tetrahydrobiopterin + NAD+ (R01793, EC 1.5.1.34). Catalysed by dihydropteridine reductase: QDPR (105001138).
  Tetrahydrobiopterin => 4a-Hydroxytetrahydrobiopterin. L-Tryptophan + Tetrahydrobiopterin + Oxygen <=> 5-Hydroxy-L-tryptophan + 4a-Hydroxytetrahydrobiopterin (R07213, EC 1.14.16.4). Catalysed by tryptophan 5-monooxygenase: TPH1 (104981427), TPH2 (104989308).
  Dihydrobiopterin <=> Tetrahydrobiopterin. Dihydrobiopterin + NADPH + H+ <=> Tetrahydrobiopterin + NADP+ (R01794, EC 1.5.1.34). Catalysed by dihydropteridine reductase: QDPR.
  7,8-Dihydrobiopterin => Tetrahydrobiopterin. Tetrahydrobiopterin + NADP+ <=> 7,8-Dihydrobiopterin + NADPH + H+ (R11765, EC 1.5.1.3). Catalysed by dihydrofolate reductase: DHFR.
  Sepiapterin => 7,8-Dihydrobiopterin. 7,8-Dihydrobiopterin + NADP+ <=> Sepiapterin + NADPH + H+ (R02975, EC 1.1.1.153, 1.1.1.184). Catalysed by sepiapterin reductase: SPR; carbonyl reductase 1: 104984897, 104984898.
  6-Pyruvoyltetrahydropterin => 6-(1'-Hydroxy-2'-oxopropyl)-tetrahydropterin. 6-(1'-Hydroxy-2'-oxopropyl)-tetrahydropterin + NADP+ <=> 6-Pyruvoyltetrahydropterin + NADPH + H+ (R11763, EC 1.1.1.153, 1.1.1.213). Catalysed by sepiapterin reductase: SPR; aldo-keto reductase family 1 member C3: 104985980, 104985985, 104985990, 104985991, 104985992, 104985994, 104985995, 104985998, 104985999, 104986133.
  6-(1'-Hydroxy-2'-oxopropyl)-tetrahydropterin => Tetrahydrobiopterin. Tetrahydrobiopterin + NADP+ <=> 6-(1'-Hydroxy-2'-oxopropyl)-tetrahydropterin + NADPH + H+ (R11764, EC 1.1.1.21). Catalysed by aldehyde reductase: 104982298, AKR1B1, 104989288.
  Molybdoenzyme molybdenum cofactor => Thio-molybdenum cofactor. Molybdoenzyme molybdenum cofactor + L-Cysteine + Reduced acceptor + H+ <=> Thio-molybdenum cofactor + L-Alanine + H2O + Acceptor (R11583, EC 2.8.1.9). Catalysed by molybdenum cofactor sulfurtransferase: MOCOS (104995787).
  THF-polyglutamate <=> THF-polyglutamate. ATP + THF-polyglutamate(n) + L-Glutamate <=> ADP + Orthophosphate + THF-polyglutamate(n+1) (R04241, EC 6.3.2.17). Catalysed by folylpolyglutamate synthase: FPGS.
  THF-polyglutamate => Tetrahydrofolate. THF-polyglutamate + (n-1) H2O <=> Tetrahydrofolate + (n-1) L-Glutamate (R04242, EC 3.4.19.9). Catalysed by gamma-glutamyl hydrolase: GGH (104991813).

## Modules complete in this genome
  Tetrahydrobiopterin biosynthesis, GTP => BH4 (M00842)
  Molybdenum cofactor biosynthesis, GTP => molybdenum cofactor (M00880)
